Pathway: Fructose and mannose metabolism - Lactococcus allomyrinae
KEGG pathway lact00051
Organism: Lactococcus allomyrinae (Prokaryotes > Bacteria > Bacilli > Lactococcus)
The steps and any description are KEGG's general ones. This genome's genes are matched to them by orthology.
Class: Metabolism > Carbohydrate metabolism

Reactions:
  D-Fructose 6-phosphate <=> D-Mannose 6-phosphate. D-Mannose 6-phosphate <=> D-Fructose 6-phosphate (R00772, EC 5.3.1.8). Catalysed by mannose-6-phosphate isomerase: manA (D7I46_01885).
  D-Fructose => D-Fructose 6-phosphate. ATP + D-Fructose <=> ADP + D-Fructose 6-phosphate (R00760, EC 2.7.1.4). Catalysed by fructokinase: D7I46_02510.
  D-Fructose 6-phosphate => D-Fructose 1,6-bisphosphate. ATP + D-Fructose 6-phosphate <=> ADP + D-Fructose 1,6-bisphosphate (R00756, EC 2.7.1.11). Catalysed by 6-phosphofructokinase 1: pfkA (D7I46_03180).
  D-Fructose 1,6-bisphosphate => D-Fructose 6-phosphate. D-Fructose 1,6-bisphosphate + H2O <=> D-Fructose 6-phosphate + Orthophosphate (R00762, EC 3.1.3.11). Catalysed by fructose-1,6-bisphosphatase III: D7I46_11360.
  D-Fructose 1,6-bisphosphate <=> D-Glyceraldehyde 3-phosphate. D-Fructose 1,6-bisphosphate <=> Glycerone phosphate + D-Glyceraldehyde 3-phosphate (R01068, EC 4.1.2.13). Catalysed by fructose-bisphosphate aldolase, class II: D7I46_07560, D7I46_04530.
  D-Glyceraldehyde 3-phosphate <=> Glycerone phosphate (R01015, EC 5.3.1.1). Catalysed by triosephosphate isomerase (TIM): D7I46_04145.
  D-Fructose 1-phosphate <=> Glycerone phosphate + D-Glyceraldehyde (R02568, EC 4.1.2.13). Catalysed by fructose-bisphosphate aldolase, class II: D7I46_07560, D7I46_04530.
  D-Fructose 1-phosphate => D-Fructose 1,6-bisphosphate. ATP + D-Fructose 1-phosphate <=> ADP + D-Fructose 1,6-bisphosphate (R13203, EC 2.7.1.56). Catalysed by 1-phosphofructokinase: pfkB (D7I46_04925).
  D-Fructose => D-Fructose 1-phosphate. Protein N(pi)-phospho-L-histidine + D-Fructose <=> Protein histidine + D-Fructose 1-phosphate (R03232, EC 2.7.1.202). Catalysed by fructose PTS system EIIA component: D7I46_04535; fructose PTS system EIIB component: D7I46_04525; fructose PTS system EIIBC or EIIC component: D7I46_04520, D7I46_04920, D7I46_05390.
  D-Mannose => D-Mannose 6-phosphate. Protein N(pi)-phospho-L-histidine + D-Mannose <=> Protein histidine + D-Mannose 6-phosphate (R02630, EC 2.7.1.191). Catalysed by mannose PTS system EIIAB component: D7I46_06310; mannose PTS system EIIC component: D7I46_06315; mannose PTS system EIID component: D7I46_06320.
  alpha-D-Glucose <=> D-Fructose (R00878, EC 5.3.1.5). Catalysed by xylose isomerase: xylA (D7I46_02965).
  D-Mannitol 1-phosphate <=> D-Fructose 6-phosphate. D-Mannitol 1-phosphate + NAD+ <=> D-Fructose 6-phosphate + NADH + H+ (R00758, EC 1.1.1.17). Catalysed by mannitol-1-phosphate 5-dehydrogenase: D7I46_10205.
  Mannitol => D-Mannitol 1-phosphate. Protein N(pi)-phospho-L-histidine + Mannitol <=> Protein histidine + D-Mannitol 1-phosphate (R02704, EC 2.7.1.197). Catalysed by mannitol PTS system EIIA component: D7I46_10200; mannitol PTS system EIICBA or EIICB component: D7I46_10190.
